Pentose phosphate pathway in Methyloceanibacter caenitepidi

Class: Carbohydrate degradation. Proteins placed by automatic annotation (unreviewed entries).

Sub-pathway: D-ribose 5-phosphate from D-ribulose 5-phosphate (non-oxidative stage)
Step 1 of 1: ribose-5-phosphate isomerase (EC 5.3.1.6). Genes: rpiA (GL4_2479, A0A0A8K7F7)
  aldehydo-D-ribose 5-phosphate = D-ribulose 5-phosphate [RHEA:14657]

Sub-pathway: D-glyceraldehyde 3-phosphate and beta-D-fructose 6-phosphate from D-ribose 5-phosphate and D-xylulose 5-phosphate (non-oxidative stage)
Step 2 of 3: transaldolase (EC 2.2.1.2). Genes: tal (GL4_1337, A0A0A8K1J6)
  D-sedoheptulose 7-phosphate + D-glyceraldehyde 3-phosphate = D-erythrose 4-phosphate + beta-D-fructose 6-phosphate [RHEA:17053]

Sub-pathway: D-ribulose 5-phosphate from D-glucose 6-phosphate (oxidative stage)
Step 1 of 3: glucose-6-phosphate dehydrogenase (NADP(+)) (EC 1.1.1.49); glucose-6-phosphate dehydrogenase [NAD(P)(+)] (EC 1.1.1.363). Genes: zwf (GL4_1339, A0A0A8K2R1)
  D-glucose 6-phosphate + NADP(+) = 6-phospho-D-glucono-1,5-lactone + NADPH + H(+) [RHEA:15841]
Step 2 of 3: 6-phosphogluconolactonase (EC 3.1.1.31). Genes: pgl (GL4_1330, A0A0A8K1E9)
  6-phospho-D-glucono-1,5-lactone + H2O = 6-phospho-D-gluconate + H(+) [RHEA:12556]

Not placed at a step:
Other members. Genes: GL4_1340 (A0A0A8K1F8)
